Target: PSMC3
Organism: Homo sapiens
Evidence: text mining, prediction, high-throughput screens or automatic expansion of pathway diagrams; not curated as such by hand
Identifier: P17980
Protein name: 26S proteasome regulatory subunit 6A

Text-mined or predicted regulation:
1. E2F4 (Transcription factor E2F4) regulates transcription of PSMC3 [HTRIdb, PAZAR, DoRothEA confidence D; PMID 17531812]
2. ZNF263 (Zinc finger protein 263) regulates transcription of PSMC3 [PAZAR, DoRothEA confidence D; PMID 19887448]
3. Transcription factors without a cited paper, each regulates transcription of PSMC3: EGR1, ETS1, HNF4A, STAT1 [PAZAR, DoRothEA confidence D]
4. Phosphorylation at Ser9 by CDK4 [PhosphoNetworks]; CDK5 [PhosphoNetworks]